RNA biosynthesis > DNA-dependent RNA polymerase (Pol) complexes > Pol I-V shared regulatory components > subunit 3
Lactuca sativa, MapMan bin assignment (PLAZA 5.0)

Identifier: 15.1.6.1
Parent bin: RNA biosynthesis > DNA-dependent RNA polymerase (Pol) complexes > Pol I-V shared regulatory components

Genes assigned to this bin (1):
- Lsat_1_v5_gn_9_111421
